Lipoate biosynthesis in Granulibacter bethesdensis CGDNIH1

Genome GCF_000014285.2 (Alphaproteobacteria); 2 of 3 orthologous groups present.

- LipA, Lipoate synthase (COG0320; EC 2.8.1.8): GBCGDNIH1_RS18465 (WP_025318986.1, 326 aa)
- LipB, Lipoate-protein ligase B (COG0321; EC 2.3.1.181): GBCGDNIH1_RS15355 (WP_072563876.1, 239 aa)
Not found in this genome: LplA (COG0095)
